Organism: Sulfurisoma sediminicola. Proteins placed by automatic annotation (unreviewed entries).

Member: purine-nucleoside phosphorylase (EC 2.4.2.1). Genes: DFR35_1351 (A0A497XEV5)
  a purine D-ribonucleoside + phosphate = a purine nucleobase + alpha-D-ribose 1-phosphate [RHEA:19805]

Pathway: purine nucleoside salvage (purine metabolism) in Sulfurisoma sediminicola.
